Organism: Solibacillus silvestris StLB046. Proteins placed by automatic annotation (unreviewed entries).

Sub-pathway: chorismate from D-erythrose 4-phosphate and phosphoenolpyruvate
Step 2 of 7: 3-dehydroquinate synthase (EC 4.2.3.4). Genes: aroB (SSIL_2713, F2F6T8)
  7-phospho-2-dehydro-3-deoxy-D-arabino-heptonate = 3-dehydroquinate + phosphate [RHEA:21968]
Step 3 of 7: 3-dehydroquinate dehydratase (EC 4.2.1.10). Genes: aroQ (SSIL_3209, F2F867)
  3-dehydroquinate = 3-dehydroshikimate + H2O [RHEA:21096]
Step 4 of 7: shikimate dehydrogenase (NADP(+)) (EC 1.1.1.25). Genes: aroE (SSIL_1522, F2F3J7)
  shikimate + NADP(+) = 3-dehydroshikimate + NADPH + H(+) [RHEA:17737]
Step 5 of 7: shikimate kinase (EC 2.7.1.71). Genes: aroK (SSIL_1635, F2F7W5)
  shikimate + ATP = 3-phosphoshikimate + ADP + H(+) [RHEA:13121]
Step 6 of 7: 3-phosphoshikimate 1-carboxyvinyltransferase (EC 2.5.1.19). Genes: aroA (SSIL_2709, F2F6T4)
  3-phosphoshikimate + phosphoenolpyruvate = 5-O-(1-carboxyvinyl)-3-phosphoshikimate + phosphate [RHEA:21256]
Step 7 of 7: chorismate synthase (EC 4.2.3.5). Genes: aroC (SSIL_2714, F2F6T9)
  5-O-(1-carboxyvinyl)-3-phosphoshikimate = chorismate + phosphate [RHEA:21020]

Pathway: chorismate biosynthesis (metabolic intermediate biosynthesis) in Solibacillus silvestris StLB046.
